One subsystem of EMBL GEMs Thalassospira australica NP3b2, a genome-scale metabolic model of Thalassospira australica NP3b2: 22 reactions and 22 genes.
The model file names no subsystems; reactions are grouped by the subsystem or pathway that their identifiers have in BiGG, VMH, KEGG or MetaCyc, so a group may be only a fragment of its pathway.

reaction | equation | compartment | EC | gene rule | PMID
Adenylosuccinate synthase | L-Aspartate + GTP + IMP -> N6-(1,2-Dicarboxyethyl)-AMP + GDP + 2 H+ + Phosphate | cytosol | 6.3.4.4 | WP_033069510.1 | -
Adenylsuccinate lyase | N6-(1,2-Dicarboxyethyl)-AMP <-> AMP + Fumarate | cytosol | 4.3.2.2 | WP_033068436.1 | -
Adenylosuccinate lyase | (S)-2-[5-Amino-1-(5-phospho-D-ribosyl)imidazole-4-carboxamido]succinate <-> 5-Amino-1-(5-Phospho-D-ribosyl)imidazole-4-carboxamide + Fumarate | cytosol | 4.3.2.2 | WP_033068436.1 | -
Phosphoribosylaminoimidazolecarboxamide formyltransferase | 10-Formyltetrahydrofolate + 5-Amino-1-(5-Phospho-D-ribosyl)imidazole-4-carboxamide <-> 5-Formamido-1-(5-phospho-D-ribosyl)imidazole-4-carboxamide + 5,6,7,8-Tetrahydrofolate | cytosol | 2.1.2.3 | WP_052066045.1 | -
IMP cyclohydrolase | H2O + IMP <-> 5-Formamido-1-(5-phospho-D-ribosyl)imidazole-4-carboxamide | cytosol | 3.5.4.10 | WP_052066045.1 | -
Phosphoribosylglycinamide formyltransferase | 10-Formyltetrahydrofolate + N1-(5-Phospho-D-ribosyl)glycinamide <-> N2-Formyl-N1-(5-phospho-D-ribosyl)glycinamide + H+ + 5,6,7,8-Tetrahydrofolate | cytosol | 2.1.2.2 | WP_033067118.1 | -
Phosphoribosylformylglycinamidine synthase | ATP + N2-Formyl-N1-(5-phospho-D-ribosyl)glycinamide + L-Glutamine + H2O -> ADP + 2-(Formamido)-N1-(5-phospho-D-ribosyl)acetamidine + L-Glutamate + H+ + Phosphate | cytosol | 6.3.5.3 | WP_033068442.1 or WP_033068443.1 | -
Phosphoribosylaminoimidazole synthase | ATP + 2-(Formamido)-N1-(5-phospho-D-ribosyl)acetamidine -> ADP + 5-amino-1-(5-phospho-D-ribosyl)imidazole + 2 H+ + Phosphate | cytosol | 6.3.3.1 | WP_033067117.1 | -
Phosphoribosylaminoimidazole carboxylase | 5-amino-1-(5-phospho-D-ribosyl)imidazole + ATP + Bicarbonate -> 5-phosphoribosyl-5-carboxyaminoimidazole + ADP + H+ + Phosphate | cytosol | 6.3.4.18 | WP_033068277.1 | -
Phosphoribosylaminoimidazole carboxylase (mutase rxn) | 5-amino-1-(5-phospho-D-ribosyl)imidazole-4-carboxylate <-> 5-phosphoribosyl-5-carboxyaminoimidazole | cytosol | 5.4.99.18 | WP_033068277.1 or WP_033068393.1 | -
Aspartate carbamoyltransferase | L-Aspartate + Carbamoyl phosphate -> N-Carbamoyl-L-aspartate + H+ + Phosphate | cytosol | 2.1.3.2 | WP_033069546.1 | -
Dihydroorotase | (S)-Dihydroorotate + H2O <-> N-Carbamoyl-L-aspartate + H+ | cytosol | 3.5.2.3 | WP_033067473.1 or WP_033069545.1 | -
CTP synthase (glutamine) | ATP + L-Glutamine + H2O + UTP -> ADP + CTP + L-Glutamate + 2 H+ + Phosphate | cytosol | 6.3.4.2 | WP_033069770.1 | -
Dihydoorotic acid dehydrogenase (quinone8) | (S)-Dihydroorotate + Ubiquinone-8 -> Orotate + Ubiquinol-8 | cytosol | - | - | -
Orotate phosphoribosyltransferase | Orotidine 5'-phosphate + Diphosphate <-> Orotate + 5-Phospho-alpha-D-ribose 1-diphosphate | cytosol | 2.4.2.10 | WP_033067058.1 | -
Glutamine phosphoribosyldiphosphate amidotransferase | L-Glutamine + H2O + 5-Phospho-alpha-D-ribose 1-diphosphate -> L-Glutamate + Diphosphate + 5-Phospho-beta-D-ribosylamine | cytosol | 2.4.2.14 | WP_033067610.1 | -
Phosphoribosylglycinamide synthase | ATP + Glycine + 5-Phospho-beta-D-ribosylamine <-> ADP + N1-(5-Phospho-D-ribosyl)glycinamide + H+ + Phosphate | cytosol | 6.3.4.13 | WP_033067117.1 or WP_033069233.1 | -
IMP dehydrogenase | H2O + IMP + NAD+ -> H+ + NADH + Xanthosine 5'-phosphate | cytosol | 1.1.1.205 | WP_033069392.1 | -
GMP synthase | ATP + Ammonium + Xanthosine 5'-phosphate -> AMP + GMP + 2 H+ + Diphosphate | cytosol | 6.3.5.2 | WP_033068854.1 or WP_033069394.1 or WP_033070183.1 | -
GMP synthase | ATP + L-Glutamine + H2O + Xanthosine 5'-phosphate -> AMP + L-Glutamate + GMP + 2 H+ + Diphosphate | cytosol | 6.3.5.2 | WP_033068854.1 or WP_033069394.1 or WP_033070183.1 | -
Orotidine-5'-phosphate decarboxylase | H+ + Orotidine 5'-phosphate -> CO2 + UMP | cytosol | 4.1.1.23 | WP_033070615.1 | -
Phosphoribosylaminoimidazolesuccinocarboxamide synthase | 5-amino-1-(5-phospho-D-ribosyl)imidazole-4-carboxylate + L-Aspartate + ATP -> (S)-2-[5-Amino-1-(5-phospho-D-ribosyl)imidazole-4-carboxamido]succinate + ADP + H+ + Phosphate | cytosol | 6.3.2.6 | WP_033068441.1 | -

Genes: WP_033068436.1, WP_033069510.1, WP_052066045.1, WP_033068277.1, WP_033068393.1, WP_033069546.1, WP_033069770.1, WP_033067473.1, WP_033069545.1, WP_033067118.1, WP_033067610.1, WP_033068854.1, WP_033069394.1, WP_033070183.1, WP_033069392.1, WP_033070615.1, WP_033067058.1, WP_033067117.1, WP_033069233.1, WP_033068441.1, WP_033068442.1, WP_033068443.1

Subsystem: Purine and Pyrimidine Biosynthesis